Secondary metabolism > betaines > glycinebetaine biosynthesis > betaine-aldehyde dehydrogenase
Zea mays, MapMan bin assignment (MapMan store resource 537)

Identifier: 9.3.1.2
Parent bin: Secondary metabolism > betaines > glycinebetaine biosynthesis

Genes assigned to this bin (3):
- AMADH1A (Aminoaldehyde dehydrogenase 1a)
- LOC541949 (betaine aldehyde dehydrogenase)
- LOC606443 (betaine aldehyde dehydrogenase)
